RNA biosynthesis > transcriptional regulation > NF-Y transcription factor complex > component NF-YC
Ceratophyllum demersum, MapMan bin assignment (PLAZA 5.0)

Identifier: 15.5.49.3
Parent bin: RNA biosynthesis > transcriptional regulation > NF-Y transcription factor complex

Genes assigned to this bin (7):
CDE08G1605, CDE05G1695, CDE06G2397, CDE02G4518, CDE03G0117, CDE06G0302, CDE11G0283
